A KEGG organism pathway
Organism: Truepera radiovictrix (Prokaryotes > Bacteria > Deinococcota > Truepera)
Derived from the reference map by orthology, which does not show that the pathway is active here.

Reaction sequence 1
Step 1: Acetyl-CoA <=> Acetyl phosphate. Acetyl-CoA + Orthophosphate <=> CoA + Acetyl phosphate (R00230, EC 2.3.1.8). Catalysed by phosphate acetyltransferase: Trad_1917.
Step 2: Acetyl phosphate <=> Acetate. ATP + Acetate <=> ADP + Acetyl phosphate (R00315, EC 2.7.2.1). Catalysed by acetate kinase: Trad_1471.

Further reactions
  L-Glutamate => 2-Oxoglutarate. L-Glutamate + NAD+ + H2O <=> 2-Oxoglutarate + Ammonia + NADH + H+ (R00243, EC 1.4.1.2). Catalysed by glutamate dehydrogenase: Trad_0386.
  Taurine => 5-L-Glutamyl-taurine. (5-L-Glutamyl)-peptide + Taurine <=> Peptide + 5-L-Glutamyl-taurine (R01687, EC 2.3.2.2). Catalysed by gamma-glutamyltranspeptidase / glutathione hydrolase: Trad_2420.
  L-Alanine <=> Pyruvate. L-Alanine + NAD+ + H2O <=> Pyruvate + Ammonia + NADH + H+ (R00396, EC 1.4.1.1). Catalysed by alanine dehydrogenase: Trad_2499.

The pathway described above: Taurine and hypotaurine metabolism - Truepera radiovictrix
KEGG pathway tra00430
Class: Metabolism > Metabolism of other amino acids

Modules complete in this genome
  Phosphate acetyltransferase-acetate kinase pathway, acetyl-CoA => acetate (M00579)
